A KEGG organism pathway
Organism: Bacillus licheniformis ATCC 14580 (Prokaryotes > Bacteria > Bacilli > Bacillus)
The steps and any description are KEGG's general ones. This genome's genes are matched to them by orthology.

## Interactions and regulation (reference wiring, genes placed by orthology)
yvqK activates Cob(II)alamin by binding.

## Genes
yvqK (BL00723): conserved protein YvqK [K00798; EC 2.5.1.17]
metH (BL01308): putative 5-methyltetrahydrofolate--homocysteine methyltransferase MetH [K00548; EC 2.1.1.13]

Name of this pathway: Cobalamin transport and metabolism - Bacillus licheniformis ATCC 14580
KEGG pathway bli04980
Class: Organismal Systems > Digestive system
